Organism: Capsicum annuum
Source: MapMan bin assignment (PLAZA 5.0)

Multi-functional transporter (1):
CAN.G656.18

MapMan bin: Phytohormone action > gibberellin > transport
Identifier: 11.6.4
Parent bin: Phytohormone action > gibberellin
Child terms with annotated genes: Phytohormone action > gibberellin > transport > multi-functional transporter (NPF3.1) (1)
